Hydrogen sulfide biosynthesis in Palleronia salina

Class: Sulfur metabolism. Proteins placed by automatic annotation (unreviewed entries).

Sub-pathway: sulfite from sulfate
Step 1 of 3: sulfate adenylyltransferase (EC 2.7.7.4); adenylyl-sulfate kinase (EC 2.7.1.25). Genes: cysC (SAMN04488012_103333, A0A1M6F4J5)
  sulfate + ATP + H(+) = adenosine 5'-phosphosulfate + diphosphate [RHEA:18133]
  adenosine 5'-phosphosulfate + ATP = 3'-phosphoadenylyl sulfate + ADP + H(+) [RHEA:24152]
